Glycolysis / Gluconeogenesis - Streptomyces coelicolor
KEGG pathway sco00010
Organism: Streptomyces coelicolor (Prokaryotes > Bacteria > Actinomycetota > Streptomyces)
The steps and any description are KEGG's general ones. This genome's genes are matched to them by orthology.
Class: Metabolism > Carbohydrate metabolism

Glycolysis is the process of converting glucose into pyruvate and generating small amounts of ATP (energy) and NADH (reducing power). It is a central pathway that produces important precursor metabolites: six-carbon compounds of glucose-6P and fructose-6P and three-carbon compounds of glycerone-P, glyceraldehyde-3P, glycerate-3P, phosphoenolpyruvate, and pyruvate. Acetyl-CoA, another important precursor metabolite, is produced by oxidative decarboxylation of pyruvate. When the enzyme genes of this pathway are examined in completely sequenced genomes, the reaction steps of three-carbon compounds from glycerone-P to pyruvate form a conserved core module, which is found in almost all organisms and which sometimes contains operon structures in bacterial genomes. Gluconeogenesis is a synthesis pathway of glucose from noncarbohydrate precursors. It is essentially a reversal of glycolysis with minor variations of alternative paths.

## Glycolysis (Embden-Meyerhof pathway), glucose => pyruvate (module M00001, complete in this genome)
(1) alpha-D-Glucose => alpha-D-Glucose 6-phosphate. ATP + alpha-D-Glucose <=> ADP + alpha-D-Glucose 6-phosphate (R01786, EC 2.7.1.2). Catalysed by glucokinase: SCG22.23c (SCO1077), SCD95A.18c (SCO4285), SCAH10.25 (SCO6260); glucokinase: SCG22.23c (SCO1077), SC6E10.20c (SCO2126), SCD95A.18c (SCO4285), SCBAC1A6.34c (SCO6110), SCAH10.25 (SCO6260). Alternatively: Polyphosphate + alpha-D-Glucose <=> Polyphosphate + alpha-D-Glucose 6-phosphate (R02189, EC 2.7.1.63). Catalysed by polyphosphate glucokinase: SCBAC20F6.02 (SCO5059).
(2) alpha-D-Glucose 6-phosphate <=> D-Fructose 6-phosphate (R13199, EC 5.3.1.9). Catalysed by glucose-6-phosphate isomerase: SCC54.02c (SCO1942), SC5A7.09c (SCO6659).
(3) D-Fructose 6-phosphate => D-Fructose 1,6-bisphosphate. ATP + D-Fructose 6-phosphate <=> ADP + D-Fructose 1,6-bisphosphate (R00756, EC 2.7.1.11). Catalysed by ATP-dependent phosphofructokinase / diphosphate-dependent phosphofructokinase: pfkA3 (SCO1214), SC6E10.13c (SCO2119), SC6A11.02 (SCO5426).
(4) D-Fructose 1,6-bisphosphate <=> Glycerone phosphate + D-Glyceraldehyde 3-phosphate (R01068, EC 4.1.2.13). Catalysed by fructose-bisphosphate aldolase, class II: SCH10.27c (SCO3649), agaY (SCO5852).
(5) Glycerone phosphate <=> D-Glyceraldehyde 3-phosphate. D-Glyceraldehyde 3-phosphate <=> Glycerone phosphate (R01015, EC 5.3.1.1). Catalysed by triosephosphate isomerase (TIM): SCF55.02c (SCO0578), tpiA (SCO1945).
(6) D-Glyceraldehyde 3-phosphate <=> 3-Phospho-D-glyceroyl phosphate. D-Glyceraldehyde 3-phosphate + Orthophosphate + NAD+ <=> 3-Phospho-D-glyceroyl phosphate + NADH + H+ (R01061, EC 1.2.1.12). Catalysed by glyceraldehyde 3-phosphate dehydrogenase (phosphorylating): SCC54.07c (SCO1947), SC4G1.06c (SCO7040), SCBAC25F8.03c (SCO7511).
(7) 3-Phospho-D-glyceroyl phosphate <=> 3-Phospho-D-glycerate. ATP + 3-Phospho-D-glycerate <=> ADP + 3-Phospho-D-glyceroyl phosphate (R01512, EC 2.7.2.3). Catalysed by phosphoglycerate kinase: SCC54.06c (SCO1946).
(8) 3-Phospho-D-glycerate <=> 2-Phospho-D-glycerate. 2-Phospho-D-glycerate <=> 3-Phospho-D-glycerate (R01518, EC 5.4.2.11, 5.4.2.12). Catalysed by 2,3-bisphosphoglycerate-dependent phosphoglycerate mutase: pgm (SCO4209); 2,3-bisphosphoglycerate-independent phosphoglycerate mutase: SC1A2.27c. (SCO6818).
(9) 2-Phospho-D-glycerate <=> Phosphoenolpyruvate. 2-Phospho-D-glycerate <=> Phosphoenolpyruvate + H2O (R00658, EC 4.2.1.11). Catalysed by enolase 1/2/3: SCE41.05c (SCO3096), SC10F4.11c (SCO7638).
(10) Phosphoenolpyruvate => Pyruvate. ATP + Pyruvate <=> ADP + Phosphoenolpyruvate (R00200, EC 2.7.1.40). Catalysed by pyruvate kinase: SC7H2.28c (SCO2014), SC8F4.27c (SCO5423).

## Gluconeogenesis, oxaloacetate => fructose-6P (module M00003, complete in this genome)
(1) Oxaloacetate => Phosphoenolpyruvate. GTP + Oxaloacetate <=> GDP + Phosphoenolpyruvate + CO2 (R00431, EC 4.1.1.32). Catalysed by phosphoenolpyruvate carboxykinase (GTP): 2SCK36.02 (SCO4979). Alternatively: ITP + Oxaloacetate <=> IDP + Phosphoenolpyruvate + CO2 (R00726, EC 4.1.1.32). Catalysed by phosphoenolpyruvate carboxykinase (GTP): 2SCK36.02.
(2) Phosphoenolpyruvate <=> 2-Phospho-D-glycerate. Reaction R00658 (SCE41.05c, SC10F4.11c), as in step 9 of module M00001.
(3) 2-Phospho-D-glycerate <=> 3-Phospho-D-glycerate. Reaction R01518 (pgm, SC1A2.27c.), as in step 8 of module M00001.
(4) 3-Phospho-D-glycerate <=> 3-Phospho-D-glyceroyl phosphate. Reaction R01512 (SCC54.06c), as in step 7 of module M00001.
(5) 3-Phospho-D-glyceroyl phosphate <=> D-Glyceraldehyde 3-phosphate. Reaction R01061 (SCC54.07c, SC4G1.06c, SCBAC25F8.03c), as in step 6 of module M00001.
(6) D-Glyceraldehyde 3-phosphate <=> Glycerone phosphate. Reaction R01015 (SCF55.02c, tpiA), as in step 5 of module M00001.
(7) Glycerone phosphate + D-Glyceraldehyde 3-phosphate <=> D-Fructose 1,6-bisphosphate. Reaction R01068 (SCH10.27c, agaY), as in step 4 of module M00001.
(8) D-Fructose 1,6-bisphosphate => D-Fructose 6-phosphate. D-Fructose 1,6-bisphosphate + H2O <=> D-Fructose 6-phosphate + Orthophosphate (R00762, EC 3.1.3.11). Catalysed by fructose-1,6-bisphosphatase II: SCK7.20c (SCO5047).

## Pyruvate oxidation, pyruvate => acetyl-CoA (module M00307, complete in this genome)
(1) Pyruvate + Thiamin diphosphate => 2-(alpha-Hydroxyethyl)thiamine diphosphate. Pyruvate + Thiamin diphosphate <=> 2-(alpha-Hydroxyethyl)thiamine diphosphate + CO2 (R00014, EC 1.2.4.1). Catalysed by pyruvate dehydrogenase E1 component: SC5F7.18 (SCO2183), SCC8A.29 (SCO2371), SC4B10.25c (SCO7124).
(2) 2-(alpha-Hydroxyethyl)thiamine diphosphate + Enzyme N6-(lipoyl)lysine <=> [Dihydrolipoyllysine-residue acetyltransferase] S-acetyldihydrolipoyllysine + Thiamin diphosphate (R03270, EC 1.2.4.1). Catalysed by pyruvate dehydrogenase E1 component: SC5F7.18, SCC8A.29, SC4B10.25c.
(3) [Dihydrolipoyllysine-residue acetyltransferase] S-acetyldihydrolipoyllysine <=> Acetyl-CoA + Enzyme N6-(dihydrolipoyl)lysine. Acetyl-CoA + Enzyme N6-(dihydrolipoyl)lysine <=> CoA + [Dihydrolipoyllysine-residue acetyltransferase] S-acetyldihydrolipoyllysine (R02569, EC 2.3.1.12). Catalysed by pyruvate dehydrogenase E2 component (dihydrolipoyllysine-residue acetyltransferase): sucB (SCO2181).
- Alternative to steps 1-3: Pyruvate => Acetyl-CoA. Pyruvate + CoA + NAD+ <=> Acetyl-CoA + CO2 + NADH + H+ (R00209, EC 1.2.1.104). Catalysed by pyruvate dehydrogenase E1 component: SC5F7.18, SCC8A.29, SC4B10.25c; dihydrolipoyl dehydrogenase: SC5F7.21 (SCO2180); pyruvate dehydrogenase E2 component (dihydrolipoyllysine-residue acetyltransferase): sucB. Alternatively: 2 Reduced ferredoxin + Acetyl-CoA + CO2 + 2 H+ <=> 2 Oxidized ferredoxin + Pyruvate + CoA (R01196, EC 1.2.7.11). Catalysed by 2-oxoglutarate/2-oxoacid ferredoxin oxidoreductase subunit alpha: SCD20.13c (SCO4595), SCAH10.35c (SCO6270); 2-oxoglutarate/2-oxoacid ferredoxin oxidoreductase subunit beta: SCD20.12c (SCO4594), SCAH10.34c (SCO6269).
(4) Enzyme N6-(dihydrolipoyl)lysine <=> Enzyme N6-(lipoyl)lysine. Enzyme N6-(dihydrolipoyl)lysine + NAD+ <=> Enzyme N6-(lipoyl)lysine + NADH + H+ (R07618, EC 1.8.1.4). Catalysed by dihydrolipoyl dehydrogenase: SC5F7.21.

## Further reactions
- alpha-D-Glucose <=> beta-D-Glucose (R01602, EC 5.1.3.3). Catalysed by aldose 1-epimerase: SC4A7.21 (SCO2393), SC4A7.35 (SCO2407), SCH1029c1 (SCO3651).
- beta-D-Glucose => beta-D-Glucose 6-phosphate. ATP + beta-D-Glucose <=> ADP + beta-D-Glucose 6-phosphate (R01600, EC 2.7.1.2). Catalysed by glucokinase: SCG22.23c, SCD95A.18c, SCAH10.25; glucokinase: SCG22.23c, SC6E10.20c, SCD95A.18c, SCBAC1A6.34c, SCAH10.25.
- beta-D-Glucose => beta-D-Glucose 6-phosphate. Polyphosphate + beta-D-Glucose <=> Polyphosphate + beta-D-Glucose 6-phosphate (R02187, EC 2.7.1.63). Catalysed by polyphosphate glucokinase: SCBAC20F6.02.
- alpha-D-Glucose 6-phosphate <=> beta-D-Glucose 6-phosphate (R02739, EC 5.3.1.9). Catalysed by glucose-6-phosphate isomerase: SCC54.02c, SC5A7.09c.
- alpha-D-Glucose 6-phosphate <=> beta-D-Fructose 6-phosphate (R02740, EC 5.3.1.9). Catalysed by glucose-6-phosphate isomerase: SCC54.02c, SC5A7.09c.
- D-Fructose 6-phosphate <=> D-Fructose 1,6-bisphosphate. Diphosphate + D-Fructose 6-phosphate <=> Orthophosphate + D-Fructose 1,6-bisphosphate (R00764, EC 2.7.1.90). Catalysed by ATP-dependent phosphofructokinase / diphosphate-dependent phosphofructokinase: pfkA3, SC6E10.13c, SC6A11.02.
- Pyruvate <=> Phosphoenolpyruvate. ATP + Pyruvate + Orthophosphate <=> AMP + Phosphoenolpyruvate + Diphosphate (R00206, EC 2.7.9.1). Catalysed by pyruvate, orthophosphate dikinase: SCJ12.20 (SCO0208), SC7A8.33c (SCO2494).
- Acetate => Acetyl-CoA. ATP + Acetate + CoA <=> AMP + Diphosphate + Acetyl-CoA (R00235, EC 6.2.1.1). Catalysed by acetyl-CoA synthetase: SCH5.26 (SCO3563), SC2G5.16 (SCO6195).
- Acetaldehyde <=> Acetate. Acetaldehyde + NAD+ + H2O <=> Acetate + NADH + H+ (R00710, EC 1.2.1.3). Catalysed by aldehyde dehydrogenase (NAD+): SCI30A.27c (SCO1706), SCE9.27c (SCO3420), SCK13.05c (SCO4913), SC9A4.01 (SCO7139).
- Acetaldehyde <=> Acetate. Acetaldehyde + NADP+ + H2O <=> Acetate + NADPH + H+ (R00711, EC 1.2.1.-). Catalysed by aldehyde dehydrogenase: thcA (SCO1174).
- Ethanol <=> Acetaldehyde. Ethanol + NADP+ <=> Acetaldehyde + NADPH + H+ (R00746, EC 1.1.1.2). Catalysed by alcohol dehydrogenase (NADP+): SCD95A.04 (SCO4271), 2SCK31.05 (SCO4945).
- Ethanol <=> Acetaldehyde. Ethanol + NAD+ <=> Acetaldehyde + NADH + H+ (R00754, EC 1.1.1.1). Catalysed by S-(hydroxymethyl)glutathione dehydrogenase / alcohol dehydrogenase: SCI30A.26c (SCO1705); alcohol dehydrogenase, propanol-preferring: SCJ12.11c (SCO0199), SC9H11.16c. (SCO7362).
- D-Glucose 1-phosphate <=> alpha-D-Glucose 6-phosphate (R00959, EC 5.4.2.2). Catalysed by phosphoglucomutase: pgm (SCO7443).
- D-Glucose => alpha-D-Glucose 6-phosphate. Protein N(pi)-phospho-L-histidine + D-Glucose <=> Protein histidine + alpha-D-Glucose 6-phosphate (R02738, EC 2.7.1.199). Catalysed by sugar PTS system EIIA component: SC1A8A.10 (SCO1390); maltose/glucose PTS system EIICB component: malX (SCO0434).
- Salicin => Salicin 6-phosphate. Protein N(pi)-phospho-L-histidine + Salicin <=> Protein histidine + Salicin 6-phosphate (R04394, EC 2.7.1.-). Catalysed by sugar PTS system EIIA component: SC1A8A.10.
- Salicin 6-phosphate => beta-D-Glucose 6-phosphate. Salicin 6-phosphate + H2O <=> Salicyl alcohol + beta-D-Glucose 6-phosphate (R05134, EC 3.2.1.86). Catalysed by 6-phospho-beta-glucosidase: SC6D10.04 (SCO2661), SC5A7.20 (SCO6670).
- Arbutin => Arbutin 6-phosphate. Protein N(pi)-phospho-L-histidine + Arbutin <=> Protein histidine + Arbutin 6-phosphate (R05132, EC 2.7.1.-). Catalysed by sugar PTS system EIIA component: SC1A8A.10.
- Arbutin 6-phosphate => beta-D-Glucose 6-phosphate. Arbutin 6-phosphate + H2O <=> Hydroquinone + beta-D-Glucose 6-phosphate (R05133, EC 3.2.1.86). Catalysed by 6-phospho-beta-glucosidase: SC6D10.04, SC5A7.20.

## Compounds on the reference map, across all species
Pyruvate; Acetyl-CoA; D-Glucose; Acetate; Oxaloacetate; Thiamin diphosphate; Phosphoenolpyruvate; Acetaldehyde; D-Glucose 1-phosphate; Glycerone phosphate; D-Glyceraldehyde 3-phosphate; (S)-Lactate; 3-Phospho-D-glycerate; beta-D-Glucose; 3-Phospho-D-glyceroyl phosphate; alpha-D-Glucose; Ethanol; 2-Phospho-D-glycerate; alpha-D-Glucose 6-phosphate; 2,3-Bisphospho-D-glycerate; beta-D-Glucose 6-phosphate; Salicin; 2-(alpha-Hydroxyethyl)thiamine diphosphate; beta-D-Fructose 6-phosphate; beta-D-Fructose 1,6-bisphosphate; Arbutin; Arbutin 6-phosphate; Salicin 6-phosphate; Enzyme N6-(lipoyl)lysine

## Modules complete in this genome
- Glycolysis, core module involving three-carbon compounds (M00002)
- Gluconeogenesis, oxaloacetate => fructose-6P (M00003)
- Glycolysis (Embden-Meyerhof pathway), glucose => pyruvate (M00001)
- Pyruvate oxidation, pyruvate => acetyl-CoA (M00307)
